Pathway: Arginine and proline metabolism - Williamsoniiplasma luminosum
KEGG pathway elj00330
Organism: Williamsoniiplasma luminosum (Prokaryotes > Bacteria > Mycoplasmatota > Williamsoniiplasma)
Derived from the reference map by orthology, which does not show that the pathway is active here.
Class: Metabolism > Amino acid metabolism

[Reactions]
* (S)-1-Pyrroline-5-carboxylate <=> L-Proline. L-Proline + NADP+ <=> (S)-1-Pyrroline-5-carboxylate + NADPH + H+ (R01251, EC 1.5.1.2). Catalysed by pyrroline-5-carboxylate reductase: proC (ELUMI_v1c00220).
* (S)-1-Pyrroline-5-carboxylate <=> L-Proline. L-Proline + NAD+ <=> (S)-1-Pyrroline-5-carboxylate + NADH + H+ (R01248, EC 1.5.1.2). Catalysed by pyrroline-5-carboxylate reductase: proC.
* L-1-Pyrroline-3-hydroxy-5-carboxylate => Hydroxyproline. Hydroxyproline + NAD+ <=> L-1-Pyrroline-3-hydroxy-5-carboxylate + NADH + H+ (R03291, EC 1.5.1.2). Catalysed by pyrroline-5-carboxylate reductase: proC.
* L-1-Pyrroline-3-hydroxy-5-carboxylate => Hydroxyproline. Hydroxyproline + NADP+ <=> L-1-Pyrroline-3-hydroxy-5-carboxylate + NADPH + H+ (R03293, EC 1.5.1.2). Catalysed by pyrroline-5-carboxylate reductase: proC.
